RNA degradation - Tardibacter chloracetimidivorans
KEGG pathway sphj03018
Organism: Tardibacter chloracetimidivorans (Prokaryotes > Bacteria > Alphaproteobacteria > Tardibacter)
Genes are placed on KEGG's reference pathway by orthology. The organism may not use every step.
Class: Genetic Information Processing > Folding, sorting and degradation

Genes:
  BSL82_16520: RNA pyrophosphohydrolase [K08311; EC 3.6.1.-]
  BSL82_06270: phosphopyruvate hydratase [K01689; EC 4.2.1.11]
  BSL82_06820: polyribonucleotide nucleotidyltransferase [K00962; EC 2.7.7.8]
  BSL82_00460: hypothetical protein [K11927; EC 5.6.2.7]
  BSL82_01450: DEAD/DEAH box helicase [K05592; EC 5.6.2.7]
  BSL82_12840: transcription termination factor Rho [K03628]
  BSL82_01720: MBL fold hydrolase [K12574; EC 3.1.-.-]
  BSL82_08385: chaperonin GroL [K04077; EC 5.6.1.7]
  BSL82_00730: chaperonin GroL [K04077; EC 5.6.1.7]
  BSL82_06185: RNA chaperone Hfq [K03666]
  BSL82_01930: RNA degradosome polyphosphate kinase [K00937; EC 2.7.4.1]
  BSL82_02695: polynucleotide adenylyltransferase [K00970; EC 2.7.7.19]
